Organism: Schrenkiella parvula
Source: MapMan bin assignment (PLAZA 5.0)

Genes assigned to this bin (2):
- Sp6g15000
- Sp7g25950

MapMan bin: Cellular respiration > oxidative phosphorylation > NADH dehydrogenase complex > non-core modules > alpha subcomplex > component NDUFA5
Identifier: 2.4.1.4.1.4
Parent bin: Cellular respiration > oxidative phosphorylation > NADH dehydrogenase complex > non-core modules > alpha subcomplex
